L-valine biosynthesis in Amycolatopsis eburnea

Class: Amino-acid biosynthesis. Proteins placed by automatic annotation (unreviewed entries).

Sub-pathway: L-valine from pyruvate
Step 1 of 4: acetolactate synthase (EC 2.2.1.6). Genes: gcl (EIY87_46925, A0A3R9DPA2), ilvN (EIY87_04375, A0A3R9E554), EIY87_04370 (A0A3R9E8L0)
  2 pyruvate + H(+) = (2S)-2-acetolactate + CO2 [RHEA:25249]
Step 2 of 4: ketol-acid reductoisomerase (NADP(+)) (EC 1.1.1.86); ketol-acid reductoisomerase [NAD(P)(+)] (EC 1.1.1.383). Genes: ilvC (EIY87_04380, A0A3R9EX53)
  (2R)-2,3-dihydroxy-3-methylbutanoate + NADP(+) = (2S)-2-acetolactate + NADPH + H(+) [RHEA:22068]
  (2R,3R)-2,3-dihydroxy-3-methylpentanoate + NADP(+) = (S)-2-ethyl-2-hydroxy-3-oxobutanoate + NADPH + H(+) [RHEA:13493]
Step 3 of 4: dihydroxy-acid dehydratase (EC 4.2.1.9). Genes: ilvD (EIY87_04360, A0A3R9FST8), ilvD (EIY87_30215, A0A427T5E0)
  (2R)-2,3-dihydroxy-3-methylbutanoate = 3-methyl-2-oxobutanoate + H2O [RHEA:24809]
  (2R,3R)-2,3-dihydroxy-3-methylpentanoate = (S)-3-methyl-2-oxopentanoate + H2O [RHEA:27694]
Step 4 of 4: branched-chain-amino-acid transaminase (EC 2.6.1.42). Genes: EIY87_07500 (A0A427THR5)
  L-isoleucine + 2-oxoglutarate = (S)-3-methyl-2-oxopentanoate + L-glutamate [RHEA:24801]
  L-leucine + 2-oxoglutarate = 4-methyl-2-oxopentanoate + L-glutamate [RHEA:18321]
  L-valine + 2-oxoglutarate = 3-methyl-2-oxobutanoate + L-glutamate [RHEA:24813]
Step 4 of 4: branched-chain-amino-acid transaminase (EC 2.6.1.42). Genes: EIY87_30475 (A0A427T4W8)
  L-isoleucine + 2-oxoglutarate = (S)-3-methyl-2-oxopentanoate + L-glutamate [RHEA:24801]
  L-valine + 2-oxoglutarate = 3-methyl-2-oxobutanoate + L-glutamate [RHEA:24813]
  L-leucine + 2-oxoglutarate = 4-methyl-2-oxopentanoate + L-glutamate [RHEA:18321]
